# Amino sugar and nucleotide sugar metabolism - Chryseobacterium carnipullorum
KEGG pathway ccau00520
Organism: Chryseobacterium carnipullorum (Prokaryotes > Bacteria > Bacteroidota > Chryseobacterium)
Genes are placed on KEGG's reference pathway by orthology. The organism may not use every step.
Class: Metabolism > Glycan biosynthesis and metabolism

GDP-Man biosynthesis, Fru-6P => GDP-Man (module M01000, complete in this genome):
(1) D-Fructose 6-phosphate <=> D-Mannose 6-phosphate. D-Mannose 6-phosphate <=> D-Fructose 6-phosphate (R00772, EC 5.3.1.8). Catalysed by mannose-6-phosphate isomerase: EG346_05005.
(2) D-Mannose 6-phosphate <=> D-Mannose 1-phosphate (R01818, EC 5.4.2.8). Catalysed by phosphomannomutase: glmM (EG346_06730).
(3) D-Mannose 1-phosphate <=> GDP-mannose. GTP + D-Mannose 1-phosphate <=> Diphosphate + GDP-mannose (R00885, EC 2.7.7.13). Catalysed by mannose-1-phosphate guanylyltransferase: EG346_06270.

UDP-GlcA/GalA biosynthesis, UDP-Glc => UDP-GlcA => UDP-GalA (module M00999, complete in this genome):
(1) UDP-glucose => UDP-glucuronate. UDP-glucose + H2O + 2 NAD+ <=> UDP-glucuronate + 2 NADH + 2 H+ (R00286, EC 1.1.1.22). Catalysed by UDPglucose 6-dehydrogenase: EG346_04375.
(2) UDP-glucuronate <=> UDP-D-galacturonate (R01385, EC 5.1.3.6). Catalysed by UDP-glucuronate 4-epimerase: EG346_07045.

UDP-MurNAc biosynthesis, Fru-6P => UDP-MurNAc (module M00995, partly present):
(1) D-Fructose 6-phosphate => D-Glucosamine 6-phosphate. L-Glutamine + D-Fructose 6-phosphate <=> L-Glutamate + D-Glucosamine 6-phosphate (R00768, EC 2.6.1.16). Catalysed by glutamine---fructose-6-phosphate transaminase (isomerizing): glmS (EG346_01325).
(2) D-Glucosamine 6-phosphate <=> alpha-D-Glucosamine 1-phosphate. Reaction R02060. No gene is listed for this step.
(3) alpha-D-Glucosamine 1-phosphate => N-Acetyl-alpha-D-glucosamine 1-phosphate. Reaction R05332. No gene is listed for this step.
(4) N-Acetyl-alpha-D-glucosamine 1-phosphate => UDP-N-acetyl-alpha-D-glucosamine. Reaction R00416. No gene is listed for this step.
(5) UDP-N-acetyl-alpha-D-glucosamine => UDP-N-acetyl-3-(1-carboxyvinyl)-D-glucosamine. Phosphoenolpyruvate + UDP-N-acetyl-alpha-D-glucosamine <=> UDP-N-acetyl-3-(1-carboxyvinyl)-D-glucosamine + Orthophosphate (R00660, EC 2.5.1.7). Catalysed by UDP-N-acetylglucosamine 1-carboxyvinyltransferase: murA (EG346_11010).
(6) UDP-N-acetyl-3-(1-carboxyvinyl)-D-glucosamine => UDP-N-acetylmuramate. UDP-N-acetylmuramate + NAD+ <=> UDP-N-acetyl-3-(1-carboxyvinyl)-D-glucosamine + NADH + H+ (R03191, EC 1.3.1.98). Catalysed by UDP-N-acetylmuramate dehydrogenase: EG346_10915. Alternatively: UDP-N-acetylmuramate + NADP+ <=> UDP-N-acetyl-3-(1-carboxyvinyl)-D-glucosamine + NADPH + H+ (R03192, EC 1.3.1.98). Catalysed by UDP-N-acetylmuramate dehydrogenase: EG346_10915.

UDP-MurNAc biosynthesis, anhMurNAc => UDP-MurNAc (module M00996, partly present):
(1) 1,6-Anhydro-N-acetyl-beta-muramate => N-Acetylmuramic acid 6-phosphate. ATP + 1,6-Anhydro-N-acetyl-beta-muramate + H2O <=> ADP + N-Acetylmuramic acid 6-phosphate (R12755, EC 2.7.1.170). Catalysed by anhydro-N-acetylmuramic acid kinase: EG346_13795.
(2) N-Acetylmuramic acid 6-phosphate => N-Acetylmuramate. Reaction R11785. No gene is listed for this step.
(3) N-Acetylmuramate => N-Acetylmuramic acid alpha-1-phosphate. N-Acetylmuramate + ATP <=> N-Acetylmuramic acid alpha-1-phosphate + ADP (R11024, EC 2.7.1.221). Catalysed by N-acetylmuramate 1-kinase: EG346_04795.
(4) N-Acetylmuramic acid alpha-1-phosphate => UDP-N-acetylmuramate. N-Acetylmuramic acid alpha-1-phosphate + UTP <=> UDP-N-acetylmuramate + Diphosphate (R11025, EC 2.7.7.99). Catalysed by N-acetyl-alpha-D-muramate 1-phosphate uridylyltransferase: EG346_04805.

UDP-Glc biosynthesis, Glc => UDP-Glc (module M00549, partly present):
(1) alpha-D-Glucose => alpha-D-Glucose 6-phosphate. ATP + alpha-D-Glucose <=> ADP + alpha-D-Glucose 6-phosphate (R01786, EC 2.7.1.2). Catalysed by glucokinase: glk (EG346_19840), EG346_23955; glucokinase: EG346_07010.
(2) alpha-D-Glucose 6-phosphate <=> D-Glucose 1-phosphate. D-Glucose 1-phosphate <=> alpha-D-Glucose 6-phosphate (R00959, EC 5.4.2.2). Catalysed by phosphoglucomutase: EG346_18555.
(3) D-Glucose 1-phosphate <=> UDP-glucose. Reaction R00289. No gene is listed for this step.

Further reactions:
  UDP-glucose <=> UDP-alpha-D-galactose (R00291, EC 5.1.3.2). Catalysed by UDP-glucose 4-epimerase: galE (EG346_22365).
  N-Acetyl-D-glucosamine => N-Acetyl-alpha-D-glucosamine 1-phosphate. N-Acetyl-D-glucosamine + ATP <=> N-Acetyl-alpha-D-glucosamine 1-phosphate + ADP (R08968, EC 2.7.1.162, 2.7.1.-). Catalysed by N-acetylmuramate 1-kinase: EG346_04795.
  Chitobiose => N-Acetyl-D-glucosamine. Chitobiose + H2O <=> 2 N-Acetyl-D-glucosamine (R00022, EC 3.2.1.52). Catalysed by beta-N-acetylhexosaminidase: EG346_03400; hexosaminidase: EG346_23260.
  alpha-D-Glucose 6-phosphate <=> beta-D-Fructose 6-phosphate (R02740, EC 5.3.1.9). Catalysed by glucose-6-phosphate isomerase: EG346_07745, EG346_19845.
  alpha-D-Glucose 6-phosphate <=> D-Fructose 6-phosphate (R13199, EC 5.3.1.9). Catalysed by glucose-6-phosphate isomerase: EG346_07745, EG346_19845.
  D-Glucose 1-phosphate <=> ADP-glucose. ATP + D-Glucose 1-phosphate <=> Diphosphate + ADP-glucose (R00948, EC 2.7.7.27). Catalysed by glucose-1-phosphate adenylyltransferase: EG346_18080.
  D-Glucose 1-phosphate => dTDP-glucose. dTTP + D-Glucose 1-phosphate <=> Diphosphate + dTDP-glucose (R02328, EC 2.7.7.24). Catalysed by glucose-1-phosphate thymidylyltransferase: EG346_03355, rfbA (EG346_04390).

Modules complete in this genome:
  UDP-GlcA/GalA biosynthesis, UDP-Glc => UDP-GlcA => UDP-GalA (M00999)
  GDP-Man biosynthesis, Fru-6P => GDP-Man (M01000)
